Heme O biosynthesis in Corynebacterium heidelbergense

Class: Porphyrin-containing compound metabolism. Proteins placed by automatic annotation (unreviewed entries).

Sub-pathway: heme O from protoheme
Step 1 of 1: heme o synthase (EC 2.5.1.141). Genes: ctaB (DLJ54_00005, A0A364V936)
  heme b + (2E,6E)-farnesyl diphosphate + H2O = Fe(II)-heme o + diphosphate [RHEA:28070]
